Glycolysis / Gluconeogenesis - Desulfosarcina sp. BuS5
KEGG pathway desb00010
Organism: Desulfosarcina sp. BuS5 (Prokaryotes > Bacteria > Thermodesulfobacteriota > Desulfosarcina)
The steps and any description are KEGG's general ones. This genome's genes are matched to them by orthology.
Class: Metabolism > Carbohydrate metabolism

Reactions
* alpha-D-Glucose 6-phosphate <=> D-Fructose 6-phosphate (R13199, EC 5.3.1.9). Catalysed by glucose-6-phosphate isomerase: BuS5_01982.
* D-Glyceraldehyde 3-phosphate <=> 3-Phospho-D-glyceroyl phosphate. D-Glyceraldehyde 3-phosphate + Orthophosphate + NAD+ <=> 3-Phospho-D-glyceroyl phosphate + NADH + H+ (R01061, EC 1.2.1.12). Catalysed by glyceraldehyde 3-phosphate dehydrogenase (phosphorylating): BuS5_02649.
* alpha-D-Glucose 6-phosphate <=> beta-D-Glucose 6-phosphate (R02739, EC 5.3.1.9). Catalysed by glucose-6-phosphate isomerase: BuS5_01982.
* alpha-D-Glucose 6-phosphate <=> beta-D-Fructose 6-phosphate (R02740, EC 5.3.1.9). Catalysed by glucose-6-phosphate isomerase: BuS5_01982.
* Acetyl-CoA => Acetate. ATP + Acetate + CoA <=> ADP + Acetyl-CoA + Orthophosphate (R00229, EC 6.2.1.13). Catalysed by acetate---CoA ligase (ADP-forming): BuS5_03463.
